Pathway: Methane metabolism - Caloranaerobacter azorensis
KEGG pathway cazo00680
Organism: Caloranaerobacter azorensis (Prokaryotes > Bacteria > other Bacillota > Caloranaerobacter)
Derived from the reference map by orthology, which does not show that the pathway is active here.
Class: Metabolism > Energy metabolism

Methane is metabolized principally by methanotrophs and methanogens in the global carbon cycle. Methanotrophs consume methane as the only source of carbon, while methanogens produce methane as a metabolic byproduct. Methylotrophs, which are microorganisms that can obtain energy for growth by oxidizing one-carbon compounds, such as methanol and methane, are situated between methanotrophs and methanogens. Methanogens can obtain energy for growth by converting a limited number of substrates to methane under anaerobic conditions. Three types of methanogenic pathways are known: CO2 to methane, methanol to methane, and acetate to methane. Methanogens use 2-mercaptoethanesulfonate (CoM; coenzyme M) as the terminal methyl carrier in methanogenesis and have four enzymes for CoM biosynthesis. Coenzyme B-Coenzyme M heterodisulfide reductase (Hdr), requiring for the final reaction steps of methanogenic pathway, is divided into two types: cytoplasmic HdrABC in most methanogens and membrane-bound HdrED in Methanosarcina species. In methanotrophs and methyltrophs methane is oxidized to form formaldehyde, which is at the diverging point for further oxidation to CO2 for energy source and assimilation for biosynthesis. There are three pathways that convert formaldehyde to C2 or C3 compounds: serine pathway, ribulose monophosphate pathway, and xylulose monophosphate pathway. The first two pathways are found in prokaryotes and the third is found in yeast. As a special case of methylotrophs, various amines can be used as carbon sources in trimethylamine metabolism.

Formaldehyde assimilation, ribulose monophosphate pathway (module M00345, partly present):
1. D-Ribulose 5-phosphate + Formaldehyde => D-arabino-Hex-3-ulose 6-phosphate. Reaction R05338. No gene is listed for this step.
2. D-arabino-Hex-3-ulose 6-phosphate => D-Fructose 6-phosphate. Reaction R05339. No gene is listed for this step.
3. D-Fructose 6-phosphate => D-Fructose 1,6-bisphosphate. ATP + D-Fructose 6-phosphate <=> ADP + D-Fructose 1,6-bisphosphate (R00756, EC 2.7.1.11). Catalysed by 6-phosphofructokinase 1: pfkA (G3A45_05960).
4. D-Fructose 1,6-bisphosphate <=> D-Glyceraldehyde 3-phosphate. D-Fructose 1,6-bisphosphate <=> Glycerone phosphate + D-Glyceraldehyde 3-phosphate (R01068, EC 4.1.2.13). Catalysed by fructose-bisphosphate aldolase, class II: G3A45_10595.

Further reactions:
* Glycine => L-Serine. 5,10-Methylenetetrahydrofolate + Glycine + H2O <=> Tetrahydrofolate + L-Serine (R00945, EC 2.1.2.1). Catalysed by glycine hydroxymethyltransferase: G3A45_03855.
* 2-Phospho-D-glycerate <=> Phosphoenolpyruvate. 2-Phospho-D-glycerate <=> Phosphoenolpyruvate + H2O (R00658, EC 4.2.1.11). Catalysed by enolase 1/2/3: eno (G3A45_03235).
* Acetate <=> Acetyl phosphate. ATP + Acetate <=> ADP + Acetyl phosphate (R00315, EC 2.7.2.1). Catalysed by acetate kinase: G3A45_02260.
* D-Fructose 1,6-bisphosphate => D-Fructose 6-phosphate. D-Fructose 1,6-bisphosphate + H2O <=> D-Fructose 6-phosphate + Orthophosphate (R00762, EC 3.1.3.11). Catalysed by fructose-1,6-bisphosphatase II: glpX (G3A45_10580), glpX (G3A45_10585).
* O-Phospho-L-serine => L-Serine. O-Phospho-L-serine + H2O <=> L-Serine + Orthophosphate (R00582, EC 3.1.3.3). Catalysed by phosphoserine phosphatase: G3A45_01230.
* CO2 <=> CO. CO + H2O + 2 Oxidized ferredoxin <=> CO2 + 2 Reduced ferredoxin + 2 H+ (R07157, EC 1.2.7.4). Catalysed by anaerobic carbon-monoxide dehydrogenase iron sulfur subunit: G3A45_00245; anaerobic carbon-monoxide dehydrogenase catalytic subunit: cooS (G3A45_00240).
* L-Serine => 5,10-Methylenetetrahydromethanopterin. L-Serine + 5,6,7,8-Tetrahydromethanopterin <=> 5,10-Methylenetetrahydromethanopterin + Glycine + H2O (R09099, EC 2.1.2.1). Catalysed by glycine hydroxymethyltransferase: G3A45_03855.
* 2-Phospho-D-glycerate <=> 3-Phospho-D-glycerate (R01518, EC 5.4.2.12). Catalysed by 2,3-bisphosphoglycerate-independent phosphoglycerate mutase: G3A45_03240.
* Acetyl-CoA => Pyruvate. 2 Reduced ferredoxin + Acetyl-CoA + CO2 + 2 H+ <=> 2 Oxidized ferredoxin + Pyruvate + CoA (R01196, EC 1.2.7.1). Catalysed by pyruvate ferredoxin oxidoreductase alpha subunit: porA (G3A45_11285); pyruvate ferredoxin oxidoreductase beta subunit: G3A45_11280; pyruvate ferredoxin oxidoreductase delta subunit: G3A45_11290; pyruvate ferredoxin oxidoreductase gamma subunit: G3A45_11295.
* Pyruvate => Phosphoenolpyruvate. ATP + Pyruvate + H2O <=> AMP + Phosphoenolpyruvate + Orthophosphate (R00199, EC 2.7.9.2). Catalysed by pyruvate, water dikinase: ppsA (G3A45_05530).
